Organism: Fulvivirga imtechensis AK7. Proteins placed by automatic annotation (unreviewed entries).

Sub-pathway: (S)-tetrahydrodipicolinate from L-aspartate
Step 1 of 4: aspartate kinase (EC 2.7.2.4). Genes: C900_03744 (L8JNI2), C900_03255 (L8JUK4)
  L-aspartate + ATP = 4-phospho-L-aspartate + ADP [RHEA:23776]
Step 1 of 4: aspartate kinase (EC 2.7.2.4); homoserine dehydrogenase (EC 1.1.1.3). Genes: C900_03818 (L8JPJ3)
  L-aspartate + ATP = 4-phospho-L-aspartate + ADP [RHEA:23776]
  L-homoserine + NAD(+) = L-aspartate 4-semialdehyde + NADH + H(+) [RHEA:15757]
  L-homoserine + NADP(+) = L-aspartate 4-semialdehyde + NADPH + H(+) [RHEA:15761]
Step 2 of 4: aspartate-semialdehyde dehydrogenase (EC 1.2.1.11). Genes: asd (C900_00911, L8JVW9)
  L-aspartate 4-semialdehyde + phosphate + NADP(+) = 4-phospho-L-aspartate + NADPH + H(+) [RHEA:24284]
Step 3 of 4: 4-hydroxy-tetrahydrodipicolinate synthase (EC 4.3.3.7). Genes: dapA (C900_02553, L8JRJ8)
  L-aspartate 4-semialdehyde + pyruvate = (2S,4S)-4-hydroxy-2,3,4,5-tetrahydrodipicolinate + H2O + H(+) [RHEA:34171]
Step 4 of 4: 4-hydroxy-tetrahydrodipicolinate reductase (EC 1.17.1.8). Genes: dapB (C900_05942, L8JMC8)
  (S)-2,3,4,5-tetrahydrodipicolinate + NAD(+) + H2O = (2S,4S)-4-hydroxy-2,3,4,5-tetrahydrodipicolinate + NADH + H(+) [RHEA:35323]
  (S)-2,3,4,5-tetrahydrodipicolinate + NADP(+) + H2O = (2S,4S)-4-hydroxy-2,3,4,5-tetrahydrodipicolinate + NADPH + H(+) [RHEA:35331]

Sub-pathway: DL-2,6-diaminopimelate from LL-2,6-diaminopimelate
Step 1 of 1: diaminopimelate epimerase (EC 5.1.1.7). Genes: dapF (C900_04441, L8JP02)
  (2S,6S)-2,6-diaminopimelate = meso-2,6-diaminopimelate [RHEA:15393]

Sub-pathway: L-lysine from DL-2,6-diaminopimelate
Step 1 of 1: diaminopimelate decarboxylase (EC 4.1.1.20). Genes: lysA (C900_00811, L8JVM5)
  meso-2,6-diaminopimelate + H(+) = L-lysine + CO2 [RHEA:15101]

Pathway: L-lysine biosynthesis via DAP pathway (amino-acid biosynthesis) in Fulvivirga imtechensis AK7.
